One subsystem of EMBL GEMs Oenococcus kitaharae DSM 17330, a genome-scale metabolic model of Oenococcus kitaharae DSM 17330: 5 reactions and 2 genes.
The model file names no subsystems; reactions are grouped by the subsystem or pathway that their identifiers have in BiGG, VMH, KEGG or MetaCyc, so a group may be only a fragment of its pathway.

1. Acetoin dehydrogenase, EC 1.1.1.303
   NAD+ + R Acetoin → H+ + NADH + Diacetyl  (cytosol)
   Genes: OKIT_RS08520

2. Acetoin dehydrogenase
   NADP+ + R Acetoin → H+ + NADPH + Diacetyl  (cytosol)
   Genes: OKIT_RS08520

3. Butyrate kinase, EC 2.7.2.7
   ATP + Butyrate (n-C4:0) → ADP + Butanoyl phosphate  (cytosol)

4. Phosphate butyryltransferase, EC 2.3.1.19
   Butanoyl-CoA + Phosphate ⇌ CoA + Butanoyl phosphate  (cytosol)
   Genes: pta

5. HCO3 equilibration reaction, EC 4.2.1.1
   CO2 + H2O ⇌ H+ + Bicarbonate  (cytosol)
   Genes: none (spontaneous)

Subsystem: Butanoate metabolism